MapMan bin: Redox homeostasis > ascorbate-based redox regulation > ascorbate metabolism > L-galactose biosynthesis pathway > L-galactose-1-phosphate phosphatase (VTC4)
Species: Vanilla planifolia
Database: MapMan bin assignment (PLAZA 5.0)
Identifier: 10.5.6.1.6
Parent bin: Redox homeostasis > ascorbate-based redox regulation > ascorbate metabolism > L-galactose biosynthesis pathway

Genes assigned to this bin (1):
- HPP92_001834
